Serotonin biosynthesis in Mesembrinibis cayennensis

Class: Aromatic compound metabolism. Proteins placed by automatic annotation (unreviewed entries).

Sub-pathway: serotonin from L-tryptophan
Step 1 of 2: tryptophan 5-monooxygenase (EC 1.14.16.4). Genes: Tph1 (MESCAY_R04061, A0A7L0PLZ2), Tph2 (MESCAY_R08095, A0A7L0PYW6)
  (6R)-L-erythro-5,6,7,8-tetrahydrobiopterin + L-tryptophan + O2 = 5-hydroxy-L-tryptophan + (4aS,6R)-4a-hydroxy-L-erythro-5,6,7,8-tetrahydrobiopterin [RHEA:16709]
